A KEGG organism pathway
Organism: Mucilaginibacter mali (Prokaryotes > Bacteria > Bacteroidota > Mucilaginibacter)
Derived from the reference map by orthology, which does not show that the pathway is active here.

Genes
HQ865_05215: TolC family protein [K12340]
HQ865_07270: TolC family protein [K12340]
HQ865_08845: TolC family protein [K12340]
HQ865_11380: TolC family protein [K12340]
HQ865_11710: TolC family protein [K12340]
HQ865_14435: TolC family protein [K12340]
HQ865_15100: TolC family protein [K12340]
HQ865_22460: TolC family protein [K12340]
HQ865_22525: TolC family protein [K12340]
HQ865_23025: TolC family protein [K12340]
secDF (HQ865_12540): protein translocase subunit SecDF [K12257]
secE (HQ865_17610): preprotein translocase subunit SecE [K03073]
secG (HQ865_00405): preprotein translocase subunit SecG [K03075]
secY (HQ865_16550): preprotein translocase subunit SecY [K03076]
yajC (HQ865_12645): preprotein translocase subunit YajC [K03210]
yidC (HQ865_07615): membrane protein insertase YidC [K03217]
secA (HQ865_18115): preprotein translocase subunit SecA [K03070; EC 7.4.2.8]
ftsY (HQ865_16255): signal recognition particle-docking protein FtsY [K03110]
ffh (HQ865_23370): signal recognition particle protein [K03106; EC 3.6.5.4]
HQ865_03725: twin-arginine translocase TatA/TatE family subunit [K03116]
tatA (HQ865_18260): twin-arginine translocase TatA/TatE family subunit [K03116]
HQ865_18265: twin-arginine translocase TatA/TatE family subunit [K03116]
tatC (HQ865_23940): twin-arginine translocase subunit TatC [K03118]
HQ865_22795: type IV secretory system conjugative DNA transfer family protein [K03205; EC 7.4.2.8]

The pathway described above: Bacterial secretion system - Mucilaginibacter mali
KEGG pathway mmab03070
Class: Environmental Information Processing > Membrane transport
